Tetrahydrofolate biosynthesis in Pusillimonas noertemannii

Class: Cofactor biosynthesis. Proteins placed by automatic annotation (unreviewed entries).

Sub-pathway: 2-amino-4-hydroxy-6-hydroxymethyl-7,8-dihydropteridine diphosphate from 7,8-dihydroneopterin triphosphate
Step 3 of 4: dihydroneopterin aldolase (EC 4.1.2.25). Genes: C7440_0442 (A0A2U1CQD3)
  7,8-dihydroneopterin = 6-hydroxymethyl-7,8-dihydropterin + glycolaldehyde [RHEA:10540]

Sub-pathway: 7,8-dihydrofolate from 2-amino-4-hydroxy-6-hydroxymethyl-7,8-dihydropteridine diphosphate and 4-aminobenzoate
Step 1 of 2: dihydropteroate synthase (EC 2.5.1.15). Genes: C7440_2337 (A0A2U1CKR4)
  (7,8-dihydropterin-6-yl)methyl diphosphate + 4-aminobenzoate = 7,8-dihydropteroate + diphosphate [RHEA:19949]
Step 2 of 2: tetrahydrofolate synthase (EC 6.3.2.17); dihydrofolate synthase (EC 6.3.2.12). Genes: C7440_2806 (A0A2U1CJS2)
  (6S)-5,6,7,8-tetrahydrofolyl-(gamma-L-Glu)(n) + L-glutamate + ATP = (6S)-5,6,7,8-tetrahydrofolyl-(gamma-L-Glu)(n+1) + ADP + phosphate + H(+) [RHEA:10580]
  7,8-dihydropteroate + L-glutamate + ATP = 7,8-dihydrofolate + ADP + phosphate + H(+) [RHEA:23584]
  10-formyltetrahydrofolyl-(gamma-L-Glu)(n) + L-glutamate + ATP = 10-formyltetrahydrofolyl-(gamma-L-Glu)(n+1) + ADP + phosphate + H(+) [RHEA:51904]
  (6R)-5,10-methylenetetrahydrofolyl-(gamma-L-Glu)(n) + L-glutamate + ATP = (6R)-5,10-methylenetetrahydrofolyl-(gamma-L-Glu)(n+1) + ADP + phosphate + H(+) [RHEA:51912]

Not placed at a step:
Other members. Genes: C7440_2302 (A0A2U1CKP8)
